# Protein homeostasis > proteolysis > serine-type peptidase activities > chloroplast Clp-type protease complex > adaptor component ClpS

Organism: Daucus carota
Source: MapMan bin assignment (PLAZA 5.0)

Genes assigned to this bin (2):
- DCAR_023191
- DCAR_011545

Identifier: 19.4.2.9.6
Parent bin: Protein homeostasis > proteolysis > serine-type peptidase activities > chloroplast Clp-type protease complex
